Organism: Corchorus capsularis
Source: CcapsularisCyc enzyme list, placed on PMN pathways by enzyme name (computationally predicted pathway/genome database)

Steps:
1. H+ + L-serine => ethanolamine + CO2 (EC 4.1.1)
   no enzyme is linked to this step in the database
2. ethanolamine + ATP => H+ + O-phosphoethanolamine + ADP (EC 2.7.1.82)
   enzyme: ethanolamine kinase, encoded by CCACVL1_23532, CCACVL1_29674, CCACVL1_14757, CCACVL1_23710
3. S-adenosyl-L-methionine + O-phosphoethanolamine => H+ + S-adenosyl-L-homocysteine + N-methylethanolamine phosphate (EC 2.1.1.103)
   enzyme: phosphoethanolamine N-methyltransferase, encoded by CCACVL1_25096, CCACVL1_18196, CCACVL1_19696, CCACVL1_29901
4. S-adenosyl-L-methionine + N-methylethanolamine phosphate => H+ + N-dimethylethanolamine phosphate + S-adenosyl-L-homocysteine (EC 2.1.1.103)
   no enzyme is linked to this step in the database
5. S-adenosyl-L-methionine + N-dimethylethanolamine phosphate => H+ + phosphocholine + S-adenosyl-L-homocysteine (EC 2.1.1.103)
   no enzyme is linked to this step in the database
6. phosphocholine + H2O => choline + phosphate (EC 3.1.3.75; location: periplasm (sensu Gram-negative Bacteria))
   enzyme: phosphocholine phosphatase, encoded by CCACVL1_20605, CCACVL1_18632, CCACVL1_18633, CCACVL1_18635
7. H+ + phosphocholine + CTP => CDP-choline + diphosphate (EC 2.7.7.15)
   enzyme: CTP:phosphocholine cytidylyltransferase, encoded by CCACVL1_21347
8. a 1,2-diacyl-sn-glycerol + CDP-choline => a phosphatidylcholine + CMP + H+ (EC 2.7.8.2)
   enzyme: diacylglycerol cholinephosphotransferase, encoded by CCACVL1_27866, CCACVL1_16163
9. a phosphatidylcholine + H2O => a phosphatidate + choline + H+ (EC 3.1.4.4)
   enzyme: phosphatidylcholine cholineesterase, encoded by CCACVL1_18644, CCACVL1_07714, CCACVL1_12572, CCACVL1_14191, CCACVL1_27035, CCACVL1_02467, CCACVL1_27070, CCACVL1_27885, CCACVL1_09123, CCACVL1_23327, CCACVL1_04835, CCACVL1_23328, CCACVL1_01525, CCACVL1_16893, CCACVL1_28516, CCACVL1_02233
10. S-adenosyl-L-methionine + ethanolamine => H+ + N-monomethylethanolamine + S-adenosyl-L-homocysteine (EC 2.1.1)
11. S-adenosyl-L-methionine + N-monomethylethanolamine => H+ + N-dimethylethanolamine + S-adenosyl-L-homocysteine (EC 2.1.1)
12. S-adenosyl-L-methionine + N-dimethylethanolamine => H+ + choline + S-adenosyl-L-homocysteine (EC 2.1.1)

Genes (31): CCACVL1_23532, CCACVL1_29674, CCACVL1_14757, CCACVL1_23710, CCACVL1_25096, CCACVL1_18196, CCACVL1_19696, CCACVL1_29901, CCACVL1_20605, CCACVL1_18632, CCACVL1_18633, CCACVL1_18635, CCACVL1_21347, CCACVL1_27866, CCACVL1_16163, CCACVL1_18644, CCACVL1_07714, CCACVL1_12572, CCACVL1_14191, CCACVL1_27035, CCACVL1_02467, CCACVL1_27070, CCACVL1_27885, CCACVL1_09123, CCACVL1_23327, CCACVL1_04835, CCACVL1_23328, CCACVL1_01525, CCACVL1_16893, CCACVL1_28516, CCACVL1_02233

Pathway name: superpathway of choline biosynthesis

Identifier: PWY-4762
Pathway class: Fatty Acid and Lipid Biosynthesis
Sub-pathways: choline biosynthesis III; choline biosynthesis I
Evidence in the reference record: curator inference

Summary (from the reference record of this pathway):
Summary from MetaCyc: Choline is a fundamental metabolite in plants because of its contribution to the synthesis of the membrane phospholipid phosphatidylcholine, which accounts for 40 to 60% of lipids in non-plastid plant membranes [PMID 12215503]. Choline is also a precursor for the formation of glycine betaine (glycine betaine biosynthesis III (plants)) in certain plants such as spinach, where this osmoprotectant is accumulated and confers also tolerance to salinity, drought, and other environmental stresses. In addition choline has been recognized as an essential nutrient for humans [PMID 11481443]. The choline biosynthetic pathway enables plants to decouple choline synthesis from lipid metabolism (Kennedy pathway - triacylglycerol biosynthesis) and provides them with the metabolic flexibility to adapt to environmental conditions where large and variable amounts of choline are beneficial for survival [PMID 11461929]. The first step in choline biosynthesis is the direct decarboxylation of serine to ethanolamine [PMID 11461929], which is catalyzed by a serine decarboxylase unique to plants [PMID 14634155]. Ethanolamine is widely recognized as the entrance compound to choline biosynthesis. The synthesis of choline from ethanolamine may take place at three parallel pathways, where three consecutive N-methylation steps are carried out either on free-bases, phospho-bases [PMID 10799484], phosphatidyl-bases [PMID 11481443] or a mixture of the latter. The biosynthesis of choline appears to be regulated by a feedback response of phosphocholine inhibiting its own synthesis by decreasing N-methyltransferase (PEAMT) activities involved in the pathway [PMID 10799484]. The activity of PEAMT was considerably increased when plants were exposed to salt stress [PMID 10799484] [PMID 12232019], which is consistent with the high demand for choline as osmoprotectant precursor in such plants. The release of choline from the different pathway levels is species-specific. Phosphocholine can either be directly dephosphorylated to release choline as observed in spinach [PMID 12232019] or incorporated into phosphatidylcholine with the subsequent release of choline, as in tobacco [PMID 10806254].
